Organism: Cimex lectularius. Proteins placed by automatic annotation (unreviewed entries).

Sub-pathway: serotonin from L-tryptophan
Step 1 of 2: tryptophan 5-monooxygenase (EC 1.14.16.4). Genes: LOC106661596 (A0A8I6RB76)
  (6R)-L-erythro-5,6,7,8-tetrahydrobiopterin + L-tryptophan + O2 = 5-hydroxy-L-tryptophan + (4aS,6R)-4a-hydroxy-L-erythro-5,6,7,8-tetrahydrobiopterin [RHEA:16709]

Pathway: serotonin biosynthesis (aromatic compound metabolism) in Cimex lectularius.
